AMP biosynthesis via salvage pathway in Massilia cellulosiltytica

Class: Purine metabolism. Proteins placed by automatic annotation (unreviewed entries).

Sub-pathway: AMP from ADP
Step 1 of 1: adenylate kinase (EC 2.7.4.3). Genes: adk (GPY61_09230, A0A7X3FYH0)
  AMP + ATP = 2 ADP [RHEA:12973]

Sub-pathway: AMP from adenine
Step 1 of 1: adenine phosphoribosyltransferase (EC 2.4.2.7). Genes: apt (GPY61_13340, A0A7X3FZJ5)
  AMP + diphosphate = 5-phospho-alpha-D-ribose 1-diphosphate + adenine [RHEA:16609]
